Regulation of actin dynamics for phagocytic cup formation

Organism: Dictyostelium discoideum
Source: Reactome R-DDI-2029482

Inferred computationally, by protein orthology, from the curated human pathway; names of forms and residue numbers follow that pathway's proteins.

Part of: Fcgamma receptor (FCGR) dependent phagocytosis

PMID: 15452139, 15981459, 17477841

Steps, following the curated links (steps without a link are placed after those that make their inputs):

Reaction 1: (WASPs, WAVE):G-actin:ARP2/3 binds F-actin
F-actin + WAVE2, WASP, N-WASP:ARP2/3 complex:G-actin → Mother filament:branching complex
Compartment: cytosol
Where:
  WAVE2, WASP, N-WASP:ARP2/3 complex:G-actin = complex of ARP2/3 complex (ATP bound), G-actin, WAVE2, WASP, N-WASP
  ARP2/3 complex (ATP bound) = complex of arcE, arcA(2-372), ACTR3:ATP, ACTR2:ATP, arcD, arcB, arcC, arcA(1-370)
  ACTR3:ATP = complex of arpC, ATP
  ACTR2:ATP = complex of ATP, ACTR2 (arpB)
  G-actin = complex of Homologues of ACTB, ATP
  Homologues of ACTB = any of act18, act3, act9 (act1), act10, act28, act27, act25, act24, act33, fia, act22, act17, act26, act31, act23
  WAVE2, WASP, N-WASP = any of p-Y,S,T-WRC:IRSp53/58:RAC1:GTP:PIP3, p-Y-WRC:IRSp53/58:RAC1:GTP:PIP3
  p-Y,S,T-WRC:IRSp53/58:RAC1:GTP:PIP3 = complex of p-Y,S,T-WRC, Ghost homologue of BAIAP2, PIP3, RAC1:GTP
  p-Y,S,T-WRC = complex of pirA, napA(1-1127), BRK1, phospho-abiA, napA(1-1128), phospho-scrA {O-phospho-L-serine at 343, O-phospho-L-threonine at 346, O4'-phospho-L-tyrosine at 150}
  phospho-abiA: with O-phospho-L-serine at 183, O-phospho-L-serine at 216, O-phospho-L-serine at 225, O-phospho-L-serine at 392, O-phospho-L-serine at 410
  PIP3 = 1-phosphatidyl-1D-myo-inositol 3,4,5-trisphosphate(7-)
  RAC1:GTP = complex of GTP, RAC1 (rac1A)
  p-Y-WRC:IRSp53/58:RAC1:GTP:PIP3 = complex of Ghost homologue of BAIAP2, PIP3, RAC1:GTP, p-Y-WRC
  p-Y-WRC = complex of pirA, abiA, phospho-scrA {O4'-phospho-L-tyrosine at 150}, napA(1-1127), BRK1, napA(1-1128)
  Mother filament:branching complex = complex of F-actin, WAVE2, WASP, N-WASP:ARP2/3 complex:G-actin
PMID: 12743368, 15040784, 16262445, 18391171, 11231582, 9600938, 10801131, 21093244, 11741539, 17477841, 10878802
Next: step 2

Reaction 2: Detachment of WASP/WAVE
Mother filament:branching complex → Mother filament:ARP2/3:actin:ADP + WAVE2, WASP, N-WASP
Compartment: cytosol
Where:
  Mother filament:ARP2/3:actin:ADP = complex of F-actin, ARP2/3 complex (ATP bound), Actin:ADP
  Actin:ADP = complex of Homologues of ACTB, ADP
PMID: 12743368, 16880808
Next: step 3

Reaction 3: Branching and elongation of mother and daughter filaments
3 G-actin + Mother filament:ARP2/3:actin:ADP → Mother filament:branching complex:daughter filament
Compartment: cytosol
Where:
  Mother filament:branching complex:daughter filament = complex of 2 F-actin, ARP2/3 complex (ATP bound)
PMID: 15040784, 18391171

Reaction 4: Autophosphorylation of PAK1
RAC1:GTP,CDC42:GTP:PAK1 [plasma membrane] + 2 ATP [cytosol] → RAC1:GTP [plasma membrane] + Homologues of p-S144,T423-PAK1 [cytosol] + 2 ADP [cytosol]
Enzyme or catalyst: Homologues of PAK1 [cytosol], protein serine/threonine kinase activity (EC 2.7.11.-)
Where:
  RAC1:GTP,CDC42:GTP:PAK1 = complex of RAC1:GTP, Homologues of PAK1
  Homologues of PAK1 = any of PAK1 (pakA), PAK1 (pakD), PAK1 (pakC), PAK1 (pakB)
  Homologues of p-S144,T423-PAK1 = any of p-S144,T423-PAK1 (pakA), p-S144,T423-PAK1 (pakD), p-S144,T423-PAK1 (pakC), p-S144,T423-PAK1 (pakB)
  p-S144,T423-PAK1 (pakA): with O-phospho-L-serine at 144, O-phospho-L-threonine at 423
  p-S144,T423-PAK1 (pakD): with O-phospho-L-serine at 144, O-phospho-L-threonine at 423
  p-S144,T423-PAK1 (pakC): with O-phospho-L-serine at 144, O-phospho-L-threonine at 423
  p-S144,T423-PAK1 (pakB): with O-phospho-L-serine at 144, O-phospho-L-threonine at 423
PMID: 11278486, 11804587

Reaction 5: PAK1 phosphorylates LIMK1
LIMK1 (DDB_G0271402) + ATP → p-T508-LIMK1 (DDB_G0271402) + ADP
Compartment: cytosol
Enzyme or catalyst: Homologues of p-S144,T423-PAK1, protein serine/threonine kinase activity (EC 2.7.11.-)
Where:
  p-T508-LIMK1 (DDB_G0271402): with O-phospho-L-threonine at 508
PMID: 10559936, 11276226
Follows, from another pathway: Autophosphorylation of PAK1,2,3 (in MAPK6/MAPK4 signaling)

Reaction 6: RAC1 and CDC42 activate PAK1
RAC1:GTP [plasma membrane] + PAK1 dimer [cytosol] → RAC1:GTP,CDC42:GTP:PAK1 [plasma membrane] + Homologues of PAK1 [cytosol]
Where:
  PAK1 dimer = complex of 2 Homologues of PAK1
PMID: 10496324, 11804587, 12488490, 12189515, 9705280, 15548136
Leads on, in another pathway, to: Autophosphorylation of PAK1,2,3 (in MAPK6/MAPK4 signaling)

Reaction 7: Transphosphorylation of pLIMK1
pLIMK dimer:HSP-90 + ATP → Active LIMK1 + HSP90AA1,HSP90AB1 + ADP
Compartment: cytosol
Enzyme or catalyst: pLIMK dimer:HSP-90, protein serine/threonine kinase activity (active unit: p-T508-LIMK1 (DDB_G0271402)) (EC 2.7.11.-)
Where:
  pLIMK dimer:HSP-90 = complex of 2 p-T508-LIMK1 (DDB_G0271402), HSP90AA1,HSP90AB1
  HSP90AA1,HSP90AB1 = any of HSP90AA1 (hspD), HSP90AB1 (hspD)
  Active LIMK1 = complex of 2 p-S,T508-LIMK1 (DDB_G0271402)
  p-S,T508-LIMK1 (DDB_G0271402): with O-phospho-L-threonine at 508, O-phospho-L-serine
PMID: 16641196, 7848918, 17188549

Reaction 8: Dimerization of LIMK1 by Hsp90
2 p-T508-LIMK1 (DDB_G0271402) + HSP90AA1,HSP90AB1 → pLIMK dimer:HSP-90
Compartment: cytosol
PMID: 16641196, 17188549

Reaction 9: p-ERK phosphorylates WAVEs and ABI
8 ATP [cytosol] + p-Y-WRC:IRSp53/58:RAC1:GTP:PIP3 [plasma membrane] → p-Y,S,T-WRC:IRSp53/58:RAC1:GTP:PIP3 [cytosol] + 8 ADP [cytosol]
Enzyme or catalyst: p-ERK dimer [cytosol], protein serine/threonine kinase activity (EC 2.7.11.-)
Where:
  p-ERK dimer = any of p-T202, Y204 MAPK3 dimer, p-T185,Y187 MAPK1 dimer
  p-T202, Y204 MAPK3 dimer = complex of 2 p-T202,Y204-MAPK3 (glkA)
  p-T202,Y204-MAPK3 (glkA): with O-phospho-L-threonine at 202, O4'-phospho-L-tyrosine at 204
  p-T185,Y187 MAPK1 dimer = complex of 2 p-T185,Y187-MAPK1 (glkA)
  p-T185,Y187-MAPK1 (glkA): with O-phospho-L-threonine at 185, O4'-phospho-L-tyrosine at 187
PMID: 15657136, 21419341, 17202194, 21107423

Members (35): DDB_G0271402, abiA, act1, act10, act17, act18, act22, act23, act24, act25, act26, act27, act28, act3, act31, act33, arcA, arcB, arcC, arcD, arcE, arpB, arpC, brk1, fia, glkA, hspD, napA, pakA, pakB, pakC, pakD, pirA, rac1A, scrA